L-histidine biosynthesis in Virgibacillus necropolis

Class: Amino-acid biosynthesis. Proteins placed by automatic annotation (unreviewed entries).

Sub-pathway: L-histidine from 5-phospho-alpha-D-ribose 1-diphosphate
Step 1 of 9: ATP phosphoribosyltransferase (EC 2.4.2.17). Genes: hisG (CFK40_20320, A0A221MHP3)
  1-(5-phospho-beta-D-ribosyl)-ATP + diphosphate = 5-phospho-alpha-D-ribose 1-diphosphate + ATP [RHEA:18473]
Step 3 of 9: phosphoribosyl-AMP cyclohydrolase (EC 3.5.4.19); phosphoribosyl-ATP diphosphatase (EC 3.6.1.31). Genes: hisI (CFK40_20350, A0A221MHR7)
  1-(5-phospho-beta-D-ribosyl)-5'-AMP + H2O = 1-(5-phospho-beta-D-ribosyl)-5-[(5-phospho-beta-D-ribosylamino)methylideneamino]imidazole-4-carboxamide [RHEA:20049]
  1-(5-phospho-beta-D-ribosyl)-ATP + H2O = 1-(5-phospho-beta-D-ribosyl)-5'-AMP + diphosphate + H(+) [RHEA:22828]
Step 4 of 9: 1-(5-phosphoribosyl)-5-[(5-phosphoribosylamino)methylideneamino]imidazole-4-carboxamide isomerase (EC 5.3.1.16). Genes: hisA (CFK40_20340, A0A221MHU5)
  1-(5-phospho-beta-D-ribosyl)-5-[(5-phospho-beta-D-ribosylamino)methylideneamino]imidazole-4-carboxamide = 5-[(5-phospho-1-deoxy-D-ribulos-1-ylimino)methylamino]-1-(5-phospho-beta-D-ribosyl)imidazole-4-carboxamide [RHEA:15469]
Step 5 of 9: imidazole glycerol-phosphate synthase (EC 4.3.2.10). Genes: hisF (CFK40_20345, A0A221MHP5)
  5-[(5-phospho-1-deoxy-D-ribulos-1-ylimino)methylamino]-1-(5-phospho-beta-D-ribosyl)imidazole-4-carboxamide + L-glutamine = D-erythro-1-(imidazol-4-yl)glycerol 3-phosphate + 5-amino-1-(5-phospho-beta-D-ribosyl)imidazole-4-carboxamide + L-glutamate + H(+) [RHEA:24793]
Step 5 of 9: imidazole glycerol-phosphate synthase (EC 4.3.2.10); glutaminase (EC 3.5.1.2). Genes: hisH (CFK40_20335, A0A221MHS3)
  5-[(5-phospho-1-deoxy-D-ribulos-1-ylimino)methylamino]-1-(5-phospho-beta-D-ribosyl)imidazole-4-carboxamide + L-glutamine = D-erythro-1-(imidazol-4-yl)glycerol 3-phosphate + 5-amino-1-(5-phospho-beta-D-ribosyl)imidazole-4-carboxamide + L-glutamate + H(+) [RHEA:24793]
  L-glutamine + H2O = L-glutamate + NH4(+) [RHEA:15889]
Step 6 of 9: imidazoleglycerol-phosphate dehydratase (EC 4.2.1.19). Genes: hisB (CFK40_20330, A0A221MHS1)
  D-erythro-1-(imidazol-4-yl)glycerol 3-phosphate = 3-(imidazol-4-yl)-2-oxopropyl phosphate + H2O [RHEA:11040]
Step 7 of 9: histidinol-phosphate transaminase (EC 2.6.1.9). Genes: hisC (CFK40_14065, A0A221MEL6), hisC (CFK40_20355, A0A221MHS4)
  L-histidinol phosphate + 2-oxoglutarate = 3-(imidazol-4-yl)-2-oxopropyl phosphate + L-glutamate [RHEA:23744]
Step 8 of 9: histidinol-phosphatase (EC 3.1.3.15). Genes: CFK40_04535 (A0A221M9J4), CFK40_20310 (A0A221MHQ9)
  L-histidinol phosphate + H2O = L-histidinol + phosphate [RHEA:14465]
Step 9 of 9: histidinol dehydrogenase (EC 1.1.1.23). Genes: hisD (CFK40_20325, A0A221MHU6)
  L-histidinol + 2 NAD(+) + H2O = L-histidine + 2 NADH + 3 H(+) [RHEA:20641]

Not placed at a step:
Other members. Genes: hisZ (CFK40_20315, A0A221MHN8)
